# Quorum sensing - Pantoea eucrina
KEGG pathway per02024
Organism: Pantoea eucrina (Prokaryotes > Bacteria > Enterobacteria > Pantoea)
Derived from the reference map by orthology, which does not show that the pathway is active here.
Class: Cellular Processes > Cellular community - prokaryotes

[Interactions and regulation (reference wiring, genes placed by orthology)]
  qseC activates LAC65_15930 [qseB], kdpE and glrR by phosphorylation.
  LAC65_15930 [qseB] induces expression of flhD and flhC.
  LAC65_11990 [glrK] activates glrR by phosphorylation.
  luxS is linked to R-THMF (relation type not given).
  LAC65_08030 [rpfF] is linked to pdeR via cis-2-Dodecenoic acid.
  pdeR acts indirectly on LAC65_13095 [bapA].
  crp induces expression of zur.

[Genes]
  luxS (LAC65_12405): S-ribosylhomocysteine lyase [K07173; EC 4.4.1.21]
  hfq (LAC65_14145): RNA chaperone Hfq [K03666]
  LAC65_08135: anthranilate synthase component 1 [K01657; EC 4.1.3.27]
  LAC65_05825: autoinducer synthase [K13061; EC 2.3.1.184]
  aroG (LAC65_04740): 3-deoxy-7-phosphoheptulonate synthase AroG [K01626; EC 2.5.1.54]
  LAC65_06775: 3-deoxy-7-phosphoheptulonate synthase [K01626; EC 2.5.1.54]
  LAC65_12365: 3-deoxy-7-phosphoheptulonate synthase [K01626; EC 2.5.1.54]
  qseC (LAC65_15935): two-component system sensor histidine kinase QseC [K07645; EC 2.7.13.3]
  LAC65_15930: response regulator [K07666]
  LAC65_11990: HAMP domain-containing histidine kinase [K07711; EC 2.7.13.3]
  glrR (LAC65_11980): two-component system response regulator GlrR [K07715]
  flhD (LAC65_06550): flagellar transcriptional regulator FlhD [K02403]
  flhC (LAC65_06555): flagellar transcriptional regulator FlhC [K02402]
  kdpE (LAC65_04530): two-component system response regulator KdpE [K07667]
  sdiA (LAC65_05820): transcriptional regulator SdiA [K07782]
  LAC65_01030: branched-chain amino acid ABC transporter substrate-binding protein [K01999]
  livH (LAC65_01035): high-affinity branched-chain amino acid ABC transporter permease LivH [K01997]
  LAC65_01040: high-affinity branched-chain amino acid ABC transporter permease LivM [K01998]
  livG (LAC65_01045): high-affinity branched-chain amino acid ABC transporter ATP-binding protein LivG [K01995]
  livF (LAC65_01050): high-affinity branched-chain amino acid ABC transporter ATP-binding protein LivF [K01996]
  rcsA (LAC65_09420): transcriptional regulator RcsA [K07781]
  LAC65_08030: crotonase/enoyl-CoA hydratase family protein [K13816]
  pdeR (LAC65_08025): cyclic di-GMP phosphodiesterase [K14051; EC 3.1.4.52]
  LAC65_13095: Ig-like domain=containing protein [K20276]
  fadD (LAC65_08465): long-chain-fatty-acid--CoA ligase FadD [K01897; EC 6.2.1.3]
  crp (LAC65_14750): cAMP-activated global transcriptional regulator CRP [K10914]
  zur (LAC65_01150): zinc uptake transcriptional repressor Zur [K09823]
  ribA (LAC65_08070): GTP cyclohydrolase II [K01497; EC 3.5.4.25]
  ribD (LAC65_03705): bifunctional diaminohydroxyphosphoribosylaminopyrimidine deaminase/5-amino-6-(5-phosphoribosylamino)uracil reductase RibD [K11752; EC 3.5.4.26, 1.1.1.193]
  LAC65_16630: DMT family transporter [K09936]
  LAC65_05895: efflux transporter outer membrane subunit [K18139]
  LAC65_07840: peptide ABC transporter substrate-binding protein [K15580]
  oppA (LAC65_08240): oligopeptide ABC transporter substrate-binding protein OppA [K15580]
  oppB (LAC65_08235): oligopeptide ABC transporter permease OppB [K15581]
  oppC (LAC65_08230): oligopeptide ABC transporter permease OppC [K15582]
  LAC65_08225: ABC transporter ATP-binding protein [K15583]
  oppF (LAC65_08220): murein tripeptide/oligopeptide ABC transporter ATP binding protein OppF [K10823]
  LAC65_01900: ABC transporter substrate-binding protein [K02035]
  LAC65_12170: ABC transporter substrate-binding protein [K02035]
  LAC65_12175: ABC transporter permease [K02033]
  LAC65_12180: ABC transporter permease [K02034]
  LAC65_12185: ABC transporter ATP-binding protein [K02031]
  LAC65_12190: ABC transporter ATP-binding protein [K02032]
  yidC (LAC65_16100): membrane protein insertase YidC [K03217]
  secE (LAC65_00740): preprotein translocase subunit SecE [K03073]
  secG (LAC65_01730): preprotein translocase subunit SecG [K03075]
  secY (LAC65_14505): preprotein translocase subunit SecY [K03076]
  yajC (LAC65_03675): preprotein translocase subunit YajC [K03210]
  secA (LAC65_02625): preprotein translocase subunit SecA [K03070; EC 7.4.2.8]
  ftsY (LAC65_01005): signal recognition particle-docking protein FtsY [K03110]
  secB (LAC65_15540): protein-export chaperone SecB [K03071]
  ffh (LAC65_12390): signal recognition particle protein [K03106; EC 3.6.5.4]
